Other glycan degradation - Paludihabitans sp. MB14-C6
KEGG pathway palm00511
Organism: Paludihabitans sp. MB14-C6 (Prokaryotes > Bacteria > Clostridia > Paludihabitans)
The steps and any description are KEGG's general ones. This genome's genes are matched to them by orthology.
Class: Metabolism > Glycan biosynthesis and metabolism

[Genes]
RBG61_00295: glycoside hydrolase family 2 TIM barrel-domain containing protein [K01190; EC 3.2.1.23]
RBG61_10525: beta-galactosidase [K01190; EC 3.2.1.23]
RBG61_02270: beta-N-acetylhexosaminidase [K12373; EC 3.2.1.52]
RBG61_07905: beta-N-acetylhexosaminidase [K12373; EC 3.2.1.52]
RBG61_05130: glycoside hydrolase family 38 C-terminal domain-containing protein [K01191; EC 3.2.1.24]
RBG61_05180: glycoside hydrolase family 38 C-terminal domain-containing protein [K01191; EC 3.2.1.24]
RBG61_05250: alpha-mannosidase [K01191; EC 3.2.1.24]
RBG61_10200: glycoside hydrolase family 38 C-terminal domain-containing protein [K01191; EC 3.2.1.24]
RBG61_03240: glycoside hydrolase family 2 TIM barrel-domain containing protein [K01192; EC 3.2.1.25]
RBG61_02440: alpha-L-fucosidase [K01206; EC 3.2.1.51]
RBG61_12175: alpha-L-fucosidase [K01206; EC 3.2.1.51]
RBG61_13605: alpha-L-fucosidase [K01206; EC 3.2.1.51]
RBG61_10115: alpha-L-fucosidase [K01206; EC 3.2.1.51]
